AGORA2 Enterobacter hormaechei ATCC 49162: Nucleotide interconversion
Organism: Enterobacter hormaechei ATCC 49162
84 reactions and 70 genes.

1. 2,3-Cyclic UMP 3-nucleotidohydrolase, EC 3.1.4.16
   2,3-cyclic UMP(1-) + H2O => 3-UMP(2-) + H+  (cytosol)
   Genes: I6L63_RS19040 or BH712_RS11985

2. 2,3-Cyclic CMP 3-nucleotidohydrolase, EC 3.1.4.16
   2,3-Cyclic CMP + H2O => 3-cmp + H+  (cytosol)
   Genes: I6L63_RS19040 or BH712_RS11985

3. 2,3-Cyclic AMP 3-nucleotidohydrolase, EC 3.1.4.16
   2,3-Cyclic AMP + H2O => 3-AMP(2-) + H+  (cytosol)
   Genes: BH712_RS11985 or I6L63_RS19040

4. 2,3-Cyclic GMP 3-nucleotidohydrolase, EC 3.1.4.16
   2,3-Cyclic GMP + H2O => 3-GMP + H+  (cytosol)
   Genes: I6L63_RS19040 or BH712_RS11985

5. Adenylate Kinase, EC 2.7.4.3
   AMP + ATP <=> 2 ADP  (cytosol)
   Genes: 888063.3.1340_17.peg

6. adenylate kinase (Inorganic triphosphate), EC 2.7.4.3
   AMP + triphosphate(5-) <=> ADP + Diphosphate  (cytosol)
   Genes: I6L63_RS09290 or BH712_RS08815 or adk

7. Adentylate Kinase (GTP), EC 2.7.4.10, 2.7.4.4
   AMP + GTP <=> ADP + GDP  (cytosol)
   Genes: 888063.3.1340_17.peg

8. Adenylate Cyclase, EC 4.6.1.1
   ATP => 3,5-cyclic AMP(1-) + Diphosphate  (cytosol)
   Genes: (BH712_RS21230 or cyaA or BH712_RS13595) or (cyaA or BH712_RS13595 or BH712_RS21230)

9. 3, 5-Cyclic-Nucleotide Phosphodiesterase, EC 3.1.4.17, 3.1.4.53
   3,5-cyclic AMP(1-) + H2O => AMP + H+  (cytosol)
   Genes: BH712_RS21310

10. ADPribose Diphosphatase, EC 3.6.1.13
   ADPribose + H2O => AMP + 2 H+ + alpha-D-Ribose 5-phosphate  (cytosol)
   Genes: BH712_RS21300

11. AMP nucleosidase, EC 3.2.2.4
   AMP + H2O => Adenine + alpha-D-Ribose 5-phosphate  (cytosol)
   Genes: I6L63_RS06685 or BH712_RS18205

12. Purine-Nucleoside Phosphorylase (Adenosine), EC 2.4.2.1
   Adenosine + phosphate <=> Adenine + alpha-D-Ribose 1-phosphate  (cytosol)
   Genes: BH712_RS11100 or deoD

13. Purine-Nucleoside Phosphorylase (Xanthosine), EC 2.4.2.-, 2.4.2.1
   phosphate + xanthosine <=> alpha-D-Ribose 1-phosphate + Xanthine  (cytosol)
   Genes: BH712_RS11100 or deoD

14. Ap4A hydrolase, EC 3.6.1.41
   P(1),P(4)-bis(5-adenosyl) tetraphosphate(4-) + H2O => 2 ADP + 2 H+  (cytosol)
   Genes: BH712_RS10790

15. 3, 5-Bisphosphate Nucleotidase, EC 3.1.3.7, 3.1.3.97
   H2O + adenosine 3,5-bismonophosphate(4-) => AMP + phosphate  (cytosol)
   Genes: BH712_RS11980

16. 3,5-Cyclic-nucleotide 5-nucleotidohydrolase
   3,5-Cyclic nucleotide + H2O <=> Nucleoside 5-phosphate  (cytosol)
   Genes: BH712_RS21310

17. ATPcytidine 5-Phosphotransferase, EC 2.7.1.213, 2.7.1.48
   ATP + Cytidine => ADP + CMP + H+  (cytosol)
   Genes: BH712_RS17915 or udk or (BH712_RS09120 or fucK)

18. cytidine kinase (GTP), EC 2.7.1.213, 2.7.1.48
   Cytidine + GTP => CMP + GDP + H+  (cytosol)
   Genes: BH712_RS17915 or udk or (fucK or BH712_RS09120)

19. Cytidylate Kinase (CMP), EC 2.7.4.14, 2.7.4.25
   ATP + CMP <=> ADP + CDP  (cytosol)
   Genes: BH712_RS06245 or cmk

20. adenylate kinase (CTP)
   AMP + CTP <=> ADP + CDP  (cytosol)
   Genes: 888063.3.1340_17.peg

21. Nucleoside-Diphosphate Kinase (ATP:CDP), EC 2.7.4.6
   ATP + CDP <=> ADP + CTP  (cytosol)
   Genes: BH712_RS16320 or ndk

22. dCTP deaminase, EC 3.5.4.13
   CTP + H2O + H+ => Ammonium + UTP  (cytosol)
   Genes: BH712_RS17920

23. CTP Synthase (NH3), EC 6.3.4.2
   ATP + Ammonium + UTP => ADP + CTP + 2 H+ + phosphate  (cytosol)
   Genes: (BH712_RS22445 or BH712_RS05190) or (BH712_RS20500 or argG)

24. ribonucleoside-triphosphate reductase (CTP), EC 1.17.4.2
   CTP + Reduced thioredoxin => dCTP + H2O + Oxidized thioredoxin  (cytosol)
   Genes: BH712_RS11800

25. adenylate kinase (dCTP)
   AMP + dCTP <=> ADP + dCDP  (cytosol)
   Genes: 888063.3.1340_17.peg

26. Cytidylate Kinase (dCMP), EC 2.7.4.13, 2.7.4.14, 2.7.4.25
   ATP + dCMP <=> ADP + dCDP  (cytosol)
   Genes: BH712_RS06245 or cmk

27. Nucleoside-Diphosphate Kinase (ATP:dCDP), EC 2.7.4.6
   ATP + dCDP <=> ADP + dCTP  (cytosol)
   Genes: BH712_RS16320 or ndk

28. dCTP deaminase, EC 3.5.4.13
   dCTP + H2O + H+ => dUTP + Ammonium  (cytosol)
   Genes: BH712_RS17920

29. adenylate kinase (dUTP)
   AMP + dUTP <=> ADP + dUDP  (cytosol)
   Genes: 888063.3.1340_17.peg

30. Nucleoside-Diphosphate Kinase (ATP:dUDP), EC 2.7.4.6
   ATP + dUDP <=> ADP + dUTP  (cytosol)
   Genes: BH712_RS16320 or ndk

31. ATP:dUMP Phosphotransferase, EC 3.2.1.18
   ATP + dUMP <=> ADP + dUDP  (cytosol)
   Genes: (BH712_RS13955 or gmk or BH712_RS12520) or tmk

32. UTPcytidine 5-phosphotransferase, EC 2.7.1.48
   Cytidine + UTP => CMP + H+ + UDP  (cytosol)
   Genes: BH712_RS17915 or udk or (BH712_RS09120 or fucK)

33. Nucleoside-Diphosphate Kinase (ATP:UDP), EC 2.7.4.6
   ATP + UDP <=> ADP + UTP  (cytosol)
   Genes: 888063.3.3224_16.peg

34. ribonucleoside-triphosphate reductase (UTP), EC 1.17.4.2
   Reduced thioredoxin + UTP => dUTP + H2O + Oxidized thioredoxin  (cytosol)
   Genes: BH712_RS11800

35. Uridine triphosphate:AMP phosphotransferase, EC 2.7.4.10
   AMP + UTP <=> ADP + UDP  (cytosol)
   Genes: 888063.3.1340_17.peg

36. Ribonucleoside-Diphosphate Reductase (CDP), EC 1.17.4.1
   CDP + Reduced thioredoxin => dCDP + H2O + Oxidized thioredoxin  (cytosol)
   Genes: (BH712_RS17380 or BH712_RS24005) or (unknown gene and BH712_RS22920 and BH712_RS22915) or (BH712_RS17385 or BH712_RS24000)

37. Deoxyguanylate Kinase (dGMP:ATP), EC 2.7.4.12, 2.7.4.13, 2.7.4.8
   ATP + dGMP <=> ADP + dGDP  (cytosol)
   Genes: (BH712_RS13955 or BH712_RS12520 or gmk) or (BH712_RS13955 or gmk or BH712_RS12520)

38. adenylate kinase (dGTP)
   AMP + dGTP <=> ADP + dGDP  (cytosol)
   Genes: 888063.3.1340_17.peg

39. Nucleoside-Diphosphate Kinase (ATP:dGDP), EC 2.7.4.6
   ATP + dGDP <=> ADP + dGTP  (cytosol)
   Genes: BH712_RS16320 or ndk

40. Deoxyuridine Kinase (ATP:Deoxyuridine), EC 2.7.1.145, 2.7.1.21
   ATP + Deoxyuridine => ADP + dUMP + H+  (cytosol)
   Genes: (tdk or BH712_RS01225) or cysC

41. Thymidylate Synthase, EC 2.1.1.45
   dUMP + 5,10-Methylenetetrahydrofolate => 7,8-Dihydrofolate + dTMP  (cytosol)
   Genes: 888063.3.3531_20.peg or 888063.3.4416_20.peg

42. DTMP Kinase, EC 2.7.4.12, 2.7.4.13, 2.7.4.9
   ATP + dTMP => ADP + dTDP  (cytosol)
   Genes: BH712_RS05435 or tmk

43. adenylate kinase (dTTP)
   AMP + dTTP <=> ADP + dTDP  (cytosol)
   Genes: 888063.3.1340_17.peg

44. Nucleoside-Diphosphate Kinase (ATP:dTDP), EC 2.7.4.6
   ATP + dTDP <=> ADP + dTTP  (cytosol)
   Genes: BH712_RS16320 or ndk

45. Deoxyuridine Phosphorylase, EC 2.4.2.1, 2.4.2.2, 2.4.2.3, 2.4.2.4
   Deoxyuridine + phosphate <=> 2-Deoxy-D-ribose 1-phosphate + uracil  (cytosol)
   Genes: BH712_RS11100 or deoD

46. guanosine-5-triphosphate,3-diphosphate diphosphatase, EC 3.6.1.40
   Guanosine 3-diphosphate 5-triphosphate + H2O => H+ + phosphate + Guanosine 3,5-bis(diphosphate)  (cytosol)
   Genes: BH712_RS13715 or gppA

47. guanosine-3,5-bis(diphosphate) 3-diphosphatase, EC 3.1.7.2
   H2O + Guanosine 3,5-bis(diphosphate) => GDP + Diphosphate  (cytosol)
   Genes: BH712_RS22435 or BH712_RS13965

48. GTP:GTP guanylyltransferase
   2 GTP + H+ <=> Bis(5-guanosyl) tetraphosphate/GppppG + Diphosphate  (cytosol)
   Genes: I6L63_RS16650

49. Inosine hydrolase, EC 3.2.2.8
   H2O + Inosine => Hypoxanthine + D-ribose  (cytosol)
   Genes: BH712_RS07610 or mutM

50. Nucleoside-Diphosphate Kinase (ATP:GDP), EC 2.7.4.6
   ATP + GDP <=> ADP + GTP  (cytosol)
   Genes: BH712_RS16320 or ndk

51. Nucleoside-Diphosphate Kinase (ATP:DIDP), EC 2.7.4.6
   ATP + dIDP <=> ADP + dITP(4-)  (cytosol)
   Genes: ndk

52. ATP:nucleoside-phosphate phosphotransferase
   ATP + Nucleoside phosphate <=> ADP + Nucleoside diphosphate  (cytosol)
   Genes: gmk or BH712_RS12520 or BH712_RS13955

53. 5-Nucleotidase (dAMP), EC 3.1.3.5, 3.1.3.89
   dAMP(2-) + H2O => 2-deoxyadenosine + phosphate  (cytosol)
   Genes: BH712_RS18235 or BH712_RS08790

54. Deoxyadenosine Deaminase, EC 3.5.4.4
   2-deoxyadenosine + H2O + H+ => Deoxyinosine + Ammonium  (cytosol)
   Genes: add or BH712_RS03965

55. 5-Nucleotidase (AMP), EC 3.1.3.5
   AMP + H2O => Adenosine + phosphate  (cytosol)
   Genes: BH712_RS08790 or BH712_RS18235

56. Adenosine Kinase, EC 2.7.1.20, 2.7.1.74
   Adenosine + ATP => ADP + AMP + H+  (cytosol)
   Genes: BH712_RS10535 or coaE

57. 5-Nucleotidase (dGMP), EC 3.1.3.5, 3.1.3.89
   dGMP + H2O => Deoxyguanosine + phosphate  (cytosol)
   Genes: BH712_RS18235 or BH712_RS08790

58. 3, 5-Cyclic-Nucleotide Phosphodiesterase, EC 3.1.4.17, 3.1.4.35
   3,5-cyclic GMP(1-) + H2O => GMP + H+  (cytosol)
   Genes: BH712_RS21310

59. Guanylate Kinase (GMP:ATP), EC 2.7.4.8
   ATP + GMP <=> ADP + GDP  (cytosol)
   Genes: (BH712_RS13955 or gmk or BH712_RS12520) or (gmk or BH712_RS12520 or BH712_RS13955)

60. guanylate kinase (GMPdATP), EC 2.7.4.8
   dATP + GMP <=> dADP + GDP  (cytosol)
   Genes: gmk or BH712_RS12520 or BH712_RS13955

61. adenylate kinase (dATP)
   AMP + dATP <=> ADP + dADP  (cytosol)
   Genes: 888063.3.1340_17.peg

62. Nucleoside-Diphosphate Kinase (ATP:dADP), EC 2.7.4.6
   ATP + dADP <=> ADP + dATP  (cytosol)
   Genes: BH712_RS16320 or ndk

63. ATP:AMP Phosphotransferase Ec:2.7.4.11
   ATP + dAMP(2-) <=> ADP + dADP  (cytosol)
   Genes: BH712_RS08815 or adk or I6L63_RS09290

64. GMP Reductase, EC 1.7.1.7
   GMP + 2 H+ + NADPH => IMP + NADP+ + Ammonium  (cytosol)
   Genes: 888063.3.1646.peg

65. Adenylosuccinate Synthase, EC 6.3.4.4
   L-aspartate + GTP + IMP => N6-(1,2-Dicarboxyethyl)-AMP + GDP + 2 H+ + phosphate  (cytosol)
   Genes: 888063.3.1965.peg

66. IMP Dehydrogenase, EC 1.1.1.205
   H2O + IMP + NAD+ => H+ + NADH + Xanthosine 5-phosphate  (cytosol)
   Genes: 888063.3.3206_19.peg

67. GMP Synthase, EC 6.3.5.2
   ATP + L-glutamine + H2O + Xanthosine 5-phosphate => AMP + L-glutamate + GMP + 2 H+ + Diphosphate  (cytosol)
   Genes: 888063.3.3207_17.peg

68. 5-Nucleotidase (GMP), EC 3.1.3.5
   GMP + H2O => Guanosine + phosphate  (cytosol)
   Genes: BH712_RS08790 or BH712_RS18235

69. Guanosine ribohydrolase, EC 3.2.2.1
   Guanosine + H2O => Guanine + D-ribose  (cytosol)
   Genes: BH712_RS07610

70. guanosine kinase, EC 2.7.1.73
   ATP + Guanosine => ADP + GMP + H+  (cytosol)
   Genes: BH712_RS08805

71. Guanosine Aminohydrolase, EC 3.5.4.15
   Guanosine + H2O + H+ <=> Ammonium + xanthosine  (cytosol)
   Genes: BH712_RS18110

72. Xanthosine hydrolase, EC 3.2.2.8
   H2O + xanthosine => D-ribose + Xanthine  (cytosol)
   Genes: BH712_RS07610

73. 5-Nucleotidase (XMP), EC 3.1.3.5
   H2O + Xanthosine 5-phosphate => phosphate + xanthosine  (cytosol)
   Genes: BH712_RS08790 or BH712_RS18235

74. Ribonucleoside-Diphosphate Reductase (ADP), EC 1.17.4.1
   ADP + Reduced thioredoxin => dADP + H2O + Oxidized thioredoxin  (cytosol)
   Genes: (BH712_RS24005 or BH712_RS17380) or (BH712_RS22915 and unknown gene and BH712_RS22920) or (BH712_RS24000 or BH712_RS17385)

75. Ribonucleoside-Diphosphate Reductase (GDP), EC 1.17.4.1
   GDP + Reduced thioredoxin => dGDP + H2O + Oxidized thioredoxin  (cytosol)
   Genes: (BH712_RS17380 or BH712_RS24005) or (unknown gene and BH712_RS22920 and BH712_RS22915) or (BH712_RS24000 or BH712_RS17385)

76. Ribonucleoside-Diphosphate Reductase (UDP), EC 1.17.4.1
   Reduced thioredoxin + UDP => dUDP + H2O + Oxidized thioredoxin  (cytosol)
   Genes: (BH712_RS17380 or BH712_RS24005) or (BH712_RS22920 and unknown gene and BH712_RS22915) or (BH712_RS24000 or BH712_RS17385)

77. ribonucleoside-triphosphate reductase (ATP), EC 1.17.4.2
   ATP + Reduced thioredoxin => dATP + H2O + Oxidized thioredoxin  (cytosol)
   Genes: BH712_RS11800

78. ribonucleoside-triphosphate reductase (GTP), EC 1.17.4.2
   GTP + Reduced thioredoxin => dGTP + H2O + Oxidized thioredoxin  (cytosol)
   Genes: BH712_RS11800

79. Sulfate Adenylyltransferase, EC 2.7.7.4
   ATP + H+ + sulfate => 5-adenylyl sulfate(2-) + Diphosphate  (cytosol)
   Genes: 888063.3.3477_9.peg or 888063.3.3478_10.peg

80. Adenylyl-Sulfate Kinase, EC 2.7.1.25
   5-adenylyl sulfate(2-) + ATP => ADP + H+ + Phosphoadenosine phosphosulfate  (cytosol)
   Genes: 888063.3.3476.peg

81. Thymidine Kinase (ATP:Thymidine), EC 2.7.1.145, 2.7.1.21
   ATP + Thymidine => ADP + dTMP + H+  (cytosol)
   Genes: (BH712_RS01225 or tdk) or cysC

82. UMP Kinase, EC 2.7.4.14, 2.7.4.22, 2.7.4.4
   ATP + UMP <=> ADP + UDP  (cytosol)
   Genes: (I6L63_RS09290 or BH712_RS08815 or adk) or (BH712_RS13955 or BH712_RS12520 or gmk)

83. ITPcytidine 5-phosphotransferase, EC 2.7.4.14
   Cytidine + ITP(3-) => CMP + H+ + IDP(3-)  (cytosol)
   Genes: (cmk or BH712_RS06245) or (fucK or BH712_RS09120)

84. Nucleoside-Diphosphate Kinase (ATP:IDP), EC 2.7.4.6
   ATP + IDP(3-) <=> ADP + ITP(3-)  (cytosol)
   Genes: BH712_RS16320 or ndk